D-ribose degradation in Bifidobacterium magnum

Class: Carbohydrate metabolism. Proteins placed by automatic annotation (unreviewed entries).

Sub-pathway: D-ribose 5-phosphate from beta-D-ribopyranose
Step 2 of 2: ribokinase (EC 2.7.1.15). Genes: rbsK (BMAGN_1224, A0A087BER0)
  D-ribose + ATP = D-ribose 5-phosphate + ADP + H(+) [RHEA:13697]
